# Propanoate metabolism - Sulfurospirillum barnesii
KEGG pathway sba00640
Organism: Sulfurospirillum barnesii (Prokaryotes > Bacteria > Campylobacterota > Sulfurospirillum)
Projected from a reference pathway through KEGG orthologs, so not all of it need apply to this organism.
Class: Metabolism > Carbohydrate metabolism

## Reactions
- (Z)-But-2-ene-1,2,3-tricarboxylate <=> (2S,3R)-3-Hydroxybutane-1,2,3-tricarboxylate. (2S,3R)-3-Hydroxybutane-1,2,3-tricarboxylate <=> (Z)-But-2-ene-1,2,3-tricarboxylate + H2O (R04425, EC 4.2.1.99). Catalysed by aconitate hydratase 2 / 2-methylisocitrate dehydratase: Sulba_1269.
- Propanoyl-CoA <=> Propionyladenylate. Propionyladenylate + CoA <=> AMP + Propanoyl-CoA (R00926, EC 6.2.1.1). Catalysed by acetyl-CoA synthetase: Sulba_1641.
- Propionyladenylate <=> Propanoate. ATP + Propanoate <=> Diphosphate + Propionyladenylate (R01354, EC 6.2.1.1). Catalysed by acetyl-CoA synthetase: Sulba_1641.
- Propanoyl phosphate <=> Propanoyl-CoA. Propanoyl-CoA + Orthophosphate <=> Propanoyl phosphate + CoA (R00921, EC 2.3.1.8). Catalysed by phosphate acetyltransferase: Sulba_1219.
- Propanoate <=> Propanoyl phosphate. ATP + Propanoate <=> ADP + Propanoyl phosphate (R01353, EC 2.7.2.1). Catalysed by acetate kinase: Sulba_1220.
- beta-Alanine <=> 3-Oxopropanoate. beta-Alanine + 2-Oxoglutarate <=> 3-Oxopropanoate + L-Glutamate (R00908, EC 2.6.1.19). Catalysed by 4-aminobutyrate aminotransferase / (S)-3-amino-2-methylpropionate transaminase / 5-aminovalerate transaminase: Sulba_1183.
- Acetyl-CoA => Malonyl-CoA. ATP + Acetyl-CoA + HCO3- <=> ADP + Orthophosphate + Malonyl-CoA (R00742, EC 6.4.1.2). Catalysed by acetyl-CoA carboxylase, biotin carboxylase subunit: Sulba_2433; acetyl-CoA carboxylase carboxyl transferase subunit alpha: Sulba_1928; acetyl-CoA carboxylase carboxyl transferase subunit beta: Sulba_0588; acetyl-CoA carboxylase biotin carboxyl carrier protein: Sulba_2434.
- Succinate <=> Succinyl-CoA. ATP + Succinate + CoA <=> ADP + Orthophosphate + Succinyl-CoA (R00405, EC 6.2.1.5). Catalysed by succinyl-CoA synthetase alpha subunit: Sulba_1166; succinyl-CoA synthetase beta subunit: Sulba_1165.
- 2-Hydroxybutanoic acid <=> 2-Oxobutanoate. 2-Hydroxybutanoic acid + NAD+ <=> 2-Oxobutanoate + NADH + H+ (R01000, EC 1.1.1.27). Catalysed by L-lactate dehydrogenase: Sulba_0350.

## Compounds on the reference map, across all species
Acetyl-CoA; Succinate; Thiamin diphosphate; Malonyl-CoA; Succinyl-CoA; beta-Alanine; Propanoyl-CoA; 2-Oxobutanoate; Glycerone phosphate; Propanoate; (S)-Lactate; 3-Oxopropanoate; (S)-Lactaldehyde; Propanal; Acrylic acid; Methylglyoxal; Propane-1,2-diol; (S)-Methylmalonyl-CoA; Propynoate; Lactoyl-CoA; Propenoyl-CoA; 3-Hydroxypropanoate; (R)-Methylmalonyl-CoA; Methylmalonate; 2-Methylcitrate; beta-Alanyl-CoA; Propanoyl phosphate; (Z)-But-2-ene-1,2,3-tricarboxylate; (2S,3R)-3-Hydroxybutane-1,2,3-tricarboxylate; Hydroxyacetone; 3-Hydroxypropionyl-CoA; Propane-1-ol; Propionyladenylate; 2-Hydroxybutanoic acid; 3-Oxopropionyl-CoA; (S)-Methylmalonate semialdehyde; Enzyme N6-(lipoyl)lysine; Enzyme N6-(dihydrolipoyl)lysine; 2-(alpha-Hydroxypropyl)thiamine diphosphate; Enzyme N6-(S-propyldihydrolipoyl)lysine; 2-Methyl-trans-aconitate

## Related pathways
- Glycolysis / Gluconeogenesis; Citrate cycle (TCA cycle); Glycine, serine and threonine metabolism; Cysteine and methionine metabolism; Valine, leucine and isoleucine degradation; beta-Alanine metabolism; Pyruvate metabolism; C5-Branched dibasic acid metabolism; Pantothenate and CoA biosynthesis
